Citrate cycle (TCA cycle) - Plautia stali symbiont
KEGG pathway psts00020
Organism: Plautia stali symbiont (Prokaryotes > Bacteria > Enterobacteria > unclassified Enterobacteriaceae)
Genes are placed on KEGG's reference pathway by orthology. The organism may not use every step.
Class: Metabolism > Carbohydrate metabolism

The citrate cycle (TCA cycle, Krebs cycle) is an important aerobic pathway for the final steps of the oxidation of carbohydrates and fatty acids. The cycle starts with acetyl-CoA, the activated form of acetate, derived from glycolysis and pyruvate oxidation for carbohydrates and from beta oxidation of fatty acids. The two-carbon acetyl group in acetyl-CoA is transferred to the four-carbon compound of oxaloacetate to form the six-carbon compound of citrate. In a series of reactions two carbons in citrate are oxidized to CO2 and the reaction pathway supplies NADH for use in the oxidative phosphorylation and other metabolic processes. The pathway also supplies important precursor metabolites including 2-oxoglutarate. At the end of the cycle the remaining four-carbon part is transformed back to oxaloacetate. According to the genome sequence data, many organisms seem to lack genes for the full cycle, but contain genes for specific segments.

Citrate cycle (TCA cycle, Krebs cycle) (module M00009, complete in this genome):
1. Acetyl-CoA + Oxaloacetate <=> Citrate. Citrate + CoA <=> Acetyl-CoA + H2O + Oxaloacetate (R00351, EC 2.3.3.1). Catalysed by citrate synthase: E05_08140.
2. Citrate <=> Isocitrate. Citrate <=> cis-Aconitate + H2O (R01325, EC 4.2.1.3). Catalysed by aconitate hydratase: E05_16320; aconitate hydratase 2 / 2-methylisocitrate dehydratase: E05_02370. Then: Isocitrate <=> cis-Aconitate + H2O (R01900, EC 4.2.1.3). Catalysed by aconitate hydratase: E05_16320; aconitate hydratase 2 / 2-methylisocitrate dehydratase: E05_02370. Alternatively: Citrate <=> Isocitrate (R01324, EC 4.2.1.3). Catalysed by aconitate hydratase: E05_16320; aconitate hydratase 2 / 2-methylisocitrate dehydratase: E05_02370.
3. Isocitrate => 2-Oxoglutarate. Isocitrate + NADP+ <=> Oxalosuccinate + NADPH + H+ (R01899, EC 1.1.1.42). Catalysed by isocitrate dehydrogenase: E05_36350. Then: Oxalosuccinate <=> 2-Oxoglutarate + CO2 (R00268, EC 1.1.1.42). Catalysed by isocitrate dehydrogenase: E05_36350. Alternatively: Isocitrate + NADP+ <=> 2-Oxoglutarate + CO2 + NADPH + H+ (R00267, EC 1.1.1.42). Catalysed by isocitrate dehydrogenase: E05_36350.
4. 2-Oxoglutarate + Enzyme N6-(lipoyl)lysine => [Dihydrolipoyllysine-residue succinyltransferase] S-succinyldihydrolipoyllysine. 2-Oxoglutarate + Thiamin diphosphate <=> 3-Carboxy-1-hydroxypropyl-ThPP + CO2 (R00621, EC 1.2.4.2). Catalysed by 2-oxoglutarate dehydrogenase E1 component: E05_08190. Then: 3-Carboxy-1-hydroxypropyl-ThPP + Enzyme N6-(lipoyl)lysine <=> [Dihydrolipoyllysine-residue succinyltransferase] S-succinyldihydrolipoyllysine + Thiamin diphosphate (R03316, EC 1.2.4.2). Catalysed by 2-oxoglutarate dehydrogenase E1 component: E05_08190. Alternatively: 2-Oxoglutarate + Enzyme N6-(lipoyl)lysine <=> [Dihydrolipoyllysine-residue succinyltransferase] S-succinyldihydrolipoyllysine + CO2 (R01700, EC 1.2.4.2). Catalysed by 2-oxoglutarate dehydrogenase E1 component: E05_08190.
5. [Dihydrolipoyllysine-residue succinyltransferase] S-succinyldihydrolipoyllysine <=> Succinyl-CoA + Enzyme N6-(dihydrolipoyl)lysine. Succinyl-CoA + Enzyme N6-(dihydrolipoyl)lysine <=> CoA + [Dihydrolipoyllysine-residue succinyltransferase] S-succinyldihydrolipoyllysine (R02570, EC 2.3.1.61). Catalysed by 2-oxoglutarate dehydrogenase E2 component (dihydrolipoamide succinyltransferase): E05_08200.
6. Enzyme N6-(dihydrolipoyl)lysine <=> Enzyme N6-(lipoyl)lysine. Enzyme N6-(dihydrolipoyl)lysine + NAD+ <=> Enzyme N6-(lipoyl)lysine + NADH + H+ (R07618, EC 1.8.1.4). Catalysed by dihydrolipoyl dehydrogenase: E05_02360.
7. Succinyl-CoA <=> Succinate. ATP + Succinate + CoA <=> ADP + Orthophosphate + Succinyl-CoA (R00405, EC 6.2.1.5). Catalysed by succinyl-CoA synthetase alpha subunit: sucD (E05_08220); succinyl-CoA synthetase beta subunit: sucC (E05_08210).
8. Succinate <=> Fumarate. Quinone + Succinate <=> Hydroquinone + Fumarate (R02164, EC 1.3.5.1). Catalysed by succinate dehydrogenase flavoprotein subunit: sdhA (E05_08170); succinate dehydrogenase iron-sulfur subunit: E05_08180; succinate dehydrogenase cytochrome b subunit: sdhC (E05_08150); succinate dehydrogenase membrane anchor subunit: E05_08160.
9. Fumarate <=> (S)-Malate. (S)-Malate <=> Fumarate + H2O (R01082, EC 4.2.1.2). Catalysed by fumarate hydratase, class I: E05_11660; fumarate hydratase, class II: fumC (E05_13290).
10. (S)-Malate => Oxaloacetate. (S)-Malate + NAD+ <=> Oxaloacetate + NADH + H+ (R00342, EC 1.1.1.37). Catalysed by malate dehydrogenase: E05_29610. Alternatively: (S)-Malate + Quinone <=> Oxaloacetate + Hydroquinone (R00361, EC 1.1.5.4). Catalysed by malate dehydrogenase (quinone): E05_05520.

Pyruvate oxidation, pyruvate => acetyl-CoA (module M00307, complete in this genome):
1. Pyruvate + Thiamin diphosphate => 2-(alpha-Hydroxyethyl)thiamine diphosphate. Pyruvate + Thiamin diphosphate <=> 2-(alpha-Hydroxyethyl)thiamine diphosphate + CO2 (R00014, EC 1.2.4.1). Catalysed by pyruvate dehydrogenase E1 component: E05_02340.
2. 2-(alpha-Hydroxyethyl)thiamine diphosphate + Enzyme N6-(lipoyl)lysine <=> [Dihydrolipoyllysine-residue acetyltransferase] S-acetyldihydrolipoyllysine + Thiamin diphosphate (R03270, EC 1.2.4.1). Catalysed by pyruvate dehydrogenase E1 component: E05_02340.
3. [Dihydrolipoyllysine-residue acetyltransferase] S-acetyldihydrolipoyllysine <=> Acetyl-CoA + Enzyme N6-(dihydrolipoyl)lysine. Acetyl-CoA + Enzyme N6-(dihydrolipoyl)lysine <=> CoA + [Dihydrolipoyllysine-residue acetyltransferase] S-acetyldihydrolipoyllysine (R02569, EC 2.3.1.12). Catalysed by pyruvate dehydrogenase E2 component (dihydrolipoyllysine-residue acetyltransferase): aceF (E05_02350).
Alternative to steps 1-3: Pyruvate => Acetyl-CoA. Pyruvate + CoA + NAD+ <=> Acetyl-CoA + CO2 + NADH + H+ (R00209, EC 1.2.1.104). Catalysed by pyruvate dehydrogenase E1 component: E05_02340; dihydrolipoyl dehydrogenase: E05_02360; pyruvate dehydrogenase E2 component (dihydrolipoyllysine-residue acetyltransferase): aceF.
4. Enzyme N6-(dihydrolipoyl)lysine <=> Enzyme N6-(lipoyl)lysine. Reaction R07618 (E05_02360), as in step 6 of module M00009.

Further reactions:
Oxaloacetate => Phosphoenolpyruvate. ATP + Oxaloacetate <=> ADP + Phosphoenolpyruvate + CO2 (R00341, EC 4.1.1.49). Catalysed by phosphoenolpyruvate carboxykinase (ATP): E05_41450.

Compounds on the reference map, across all species:
Pyruvate; Acetyl-CoA; 2-Oxoglutarate; Oxaloacetate; Succinate; Thiamin diphosphate; Phosphoenolpyruvate; Succinyl-CoA; Fumarate; (S)-Malate; Citrate; Isocitrate; cis-Aconitate; 2-(alpha-Hydroxyethyl)thiamine diphosphate; Oxalosuccinate; 3-Carboxy-1-hydroxypropyl-ThPP; Enzyme N6-(lipoyl)lysine; Enzyme N6-(dihydrolipoyl)lysine; [Dihydrolipoyllysine-residue succinyltransferase] S-succinyldihydrolipoyllysine; [Dihydrolipoyllysine-residue acetyltransferase] S-acetyldihydrolipoyllysine

Modules complete in this genome:
Citrate cycle, first carbon oxidation, oxaloacetate => 2-oxoglutarate (M00010)
Citrate cycle, second carbon oxidation, 2-oxoglutarate => oxaloacetate (M00011)
Gluconeogenesis, oxaloacetate => fructose-6P (M00003)
Citrate cycle (TCA cycle, Krebs cycle) (M00009)
Pyruvate oxidation, pyruvate => acetyl-CoA (M00307)

Related pathways:
Glycolysis / Gluconeogenesis; Ascorbate and aldarate metabolism; Fatty acid biosynthesis; Fatty acid degradation; Oxidative phosphorylation; Arginine biosynthesis; Alanine, aspartate and glutamate metabolism; Valine, leucine and isoleucine degradation; Tyrosine metabolism; D-Amino acid metabolism; Glyoxylate and dicarboxylate metabolism
